Protein homeostasis > ubiquitin-proteasome system > ubiquitin-fold protein conjugation > ubiquitin conjugation (ubiquitylation) > ubiquitin-ligase E3 activities > RING-domain E3 ligase activities > E3 ubiquitin ligase (SINA)
Oryza sativa Kitaake, MapMan bin assignment (PLAZA 5.0)

Identifier: 19.2.2.1.4.3.5
Parent bin: Protein homeostasis > ubiquitin-proteasome system > ubiquitin-fold protein conjugation > ubiquitin conjugation (ubiquitylation) > ubiquitin-ligase E3 activities > RING-domain E3 ligase activities

Genes assigned to this bin (9):
- OsKitaake05g083400
- OsKitaake07g259400
- OsKitaake03g181900
- OsKitaake02g130900
- OsKitaake01g017300
- OsKitaake01g334300
- OsKitaake01g095100
- OsKitaake02g023800
- OsKitaake01g017500
